EMBL GEMs Sanguibacter keddieii DSM 10542: Polyprenyl Metabolism
Organism: Sanguibacter keddieii DSM 10542
5 reactions and 2 genes.
The model file names no subsystems; reactions are grouped by the subsystem or pathway that their identifiers have in BiGG, VMH, KEGG or MetaCyc, so a group may be only a fragment of its pathway.

1. DCPDPS
   Farnesyl diphosphate + 7 Isopentenyl diphosphate → 7 Diphosphate + (E,E,E,E,E,E,E,Z,Z) Decaprenyl diphosphate  (cytosol)

2. UDPDPS2
   Isopentenyl diphosphate + (E,E,E,E,E,E,E,Z,Z) Decaprenyl diphosphate → Diphosphate + Undecaprenyl diphosphate  (cytosol)
   Genes: WP_012866365.1

3. Decaprenyl synthase, EC 2.5.1.91
   Farnesyl diphosphate + 7 Isopentenyl diphosphate → 7 Diphosphate + All trans Decaprenyl diphosphate  (cytosol)

4. Undecaprenyl-diphosphate synthase
   Isopentenyl diphosphate + All trans Decaprenyl diphosphate → Diphosphate + Undecaprenyl diphosphate  (cytosol)
   Genes: WP_012866365.1

5. 2C-methyl-D-erythritol 2,4 cyclodiphosphate dehydratase
   2-C-methyl-D-erythritol 2,4-cyclodiphosphate + H+ → 1-hydroxy-2-methyl-2-(E)-butenyl 4-diphosphate + H2O  (cytosol)
   Genes: WP_042438007.1